Cell cycle organisation > cell cycle control > cyclin-dependent regulation > cyclin-dependent protein kinase inhibitor activities > inhibitor (SIM)
Tarenaya hassleriana, MapMan bin assignment (PLAZA 5.0)

Identifier: 13.1.1.3.2
Parent bin: Cell cycle organisation > cell cycle control > cyclin-dependent regulation > cyclin-dependent protein kinase inhibitor activities

Genes assigned to this bin (18):
THA.LOC104823258, THA.LOC104806274, THA.LOC104800655, THA.LOC104806658, THA.LOC104827013, THA.LOC104817909, THA.LOC109117276, THA.LOC104807626, THA.LOC104807014, THA.LOC104824527, THA.LOC104825323, THA.LOC109116790, THA.LOC104819379, THA.LOC109117261, THA.LOC104827410, THA.LOC104805371, THA.LOC104809580, THA.LOC104805497
